Organism: Mus musculus (translated from human by orthology)
Evidence: text mining, prediction, high-throughput screens or automatic expansion of pathway diagrams; not curated as such by hand

Text-mined or predicted regulation:
- Transcription factors without a cited paper, each regulates transcription of [this gene product]: Cebpa, Ctcf, E2f1, Esr1, Ets1, Foxa1, Gata2, Gata3, Hnf4a, Tal1, Tfap2c [PAZAR, DoRothEA confidence D]

Target: Trav3-4
Identifier: A0A075B654